Butanoate metabolism in Ureibacillus massiliensis 4400831 = CIP 108448 = CCUG 49529

Class: Lipid metabolism. Proteins placed by automatic annotation (unreviewed entries).

Other members. Genes: CD30_01205 (A0A0A3JZP4)
